One subsystem of Gut microbiome atlas model msp_1784, a genome-scale metabolic model of Prevotella jejuni (metagenomic species pangenome msp_1784): 46 reactions.
The model file names no subsystems; reactions are grouped by the subsystem or pathway that their identifiers have in BiGG, VMH, KEGG or MetaCyc, so a group may be only a fragment of its pathway.

1. Acetyl-CoA:carbon-dioxide ligase (ADP-forming), EC 6.4.1.2
   ATP + Acetyl-CoA + H2CO3 ⇌ ADP + Phosphate + H+ + Malonyl-CoA  (cytosol)

2. malonyl-ACP:[acyl-carrier-protein] transferase, EC 2.3.1.0, 2.3.1.39, 2.3.1.85, 2.3.1.86
   Malonyl-CoA + ACP ⇌ CoA + Malonyl-acyl-carrierprotein-  (cytosol)

3. Octanoyl-[acyl-carrier protein]:malonyl-[acyl-carrier-protein], EC 2.3.1.41, 2.3.1.85, 2.3.1.86, 2.3.1.179, 2.3.1.180
   H+ + Octanoyl-ACP + Malonyl-acyl-carrierprotein- → CO2 + 3-oxodecanoyl-acp + ACP  (cytosol)

4. (3R)-3-Hydroxydecanoyl-[acyl-carrier-protein]:NADP+ oxidoreductase, EC 1.1.1.100, 2.3.1.85, 2.3.1.86
   NADPH + H+ + 3-oxodecanoyl-acp → NADP + (R)-3-Hydroxydecanoyl-[acyl-carrier protein]  (cytosol)

5. (3R)-3-Hydroxybutanoyl-[acyl-carrier-protein] hydro-lyase, EC 2.3.1.85, 2.3.1.86, 4.2.1.58, 4.2.1.60, 4.2.1.61
   (R)-3-Hydroxydecanoyl-[acyl-carrier protein] ⇌ H2O + (2E)-Decenoyl-[acp]  (cytosol)

6. Decanoyl-[acyl-carrier protein]:malonyl-CoA, EC 1.3.1.9, 2.3.1.86
   NADH + H+ + (2E)-Decenoyl-[acp] → NAD + Decanoyl-ACP  (cytosol)

7. Decanoyl-[acyl-carrier protein]:malonyl-[acyl-carrier-protein], EC 2.3.1.41, 2.3.1.85, 2.3.1.86, 2.3.1.179, 2.3.1.180
   H+ + Decanoyl-ACP + Malonyl-acyl-carrierprotein- → CO2 + 3-oxododecanoyl-acp + ACP  (cytosol)

8. (3R)-3-Hydroxydodecanoyl-[acyl-carrier-protein]:NADP+ oxidoreductase, EC 1.1.1.100, 2.3.1.85, 2.3.1.86
   NADPH + H+ + 3-oxododecanoyl-acp → NADP + D-3-Hydroxydodecanoyl-[acp]  (cytosol)

9. (3R)-3-Hydroxybutanoyl-[acyl-carrier-protein] hydro-lyase, EC 2.3.1.85, 2.3.1.86, 4.2.1.58, 4.2.1.60, 4.2.1.61
   D-3-Hydroxydodecanoyl-[acp] ⇌ H2O + (2E)-Dodecenoyl-[acp]  (cytosol)

10. Dodecanoyl-[acyl-carrier protein]:malonyl-CoA, EC 1.3.1.9, 2.3.1.86
   NADH + H+ + (2E)-Dodecenoyl-[acp] → NAD + Dodecanoyl-ACP  (cytosol)

11. dodecanoyl-[acyl-carrier-protein]:malonyl-[acyl-carrier-protein], EC 2.3.1.41, 2.3.1.85, 2.3.1.86, 2.3.1.179, 2.3.1.180
   H+ + Dodecanoyl-ACP + Malonyl-acyl-carrierprotein- → CO2 + 3-oxotetradecanoyl-acp + ACP  (cytosol)

12. (3R)-3-Hydroxytetradecanoyl-[acyl-carrier-protein]:NADP+, EC 1.1.1.100, 2.3.1.85, 2.3.1.86
   NADPH + H+ + 3-oxotetradecanoyl-acp → NADP + HMA  (cytosol)

13. (3R)-3-Hydroxypalmitoyl-[acyl-carrier-protein] hydro-lyase, EC 2.3.1.85, 2.3.1.86, 4.2.1.61
   HMA ⇌ H2O + (2E)-Tetradecenoyl-[acp]  (cytosol)

14. Tetradecanoyl-[acyl-carrier protein]:malonyl-CoA, EC 1.3.1.9, 2.3.1.86
   NADH + H+ + (2E)-Tetradecenoyl-[acp] → NAD + Myristoyl-ACP  (cytosol)

15. Tetradecanoyl-[acyl-carrier protein]:malonyl-[acyl-carrier-protein], EC 2.3.1.41, 2.3.1.85, 2.3.1.86, 2.3.1.179, 2.3.1.180
   H+ + Myristoyl-ACP + Malonyl-acyl-carrierprotein- → CO2 + 3-oxohexadecanoyl-acp + ACP  (cytosol)

16. (3R)-3-Hydroxypalmitoyl-[acyl-carrier-protein]:NADP+ oxidoreductase, EC 1.1.1.100, 2.3.1.85, 2.3.1.86
   NADPH + H+ + 3-oxohexadecanoyl-acp → NADP + R-3-hydroxypalmitoyl-acyl-carrierprotein-  (cytosol)

17. (3R)-3-Hydroxypalmitoyl-[acyl-carrier-protein] hydro-lyase, EC 2.3.1.85, 2.3.1.86, 4.2.1.61
   R-3-hydroxypalmitoyl-acyl-carrierprotein- ⇌ H2O + (2E)-Hexadecenoyl-[acp]  (cytosol)

18. Hexadecanoyl-[acyl-carrier protein]:malonyl-CoA, EC 1.3.1.9, 2.3.1.86
   NADH + H+ + (2E)-Hexadecenoyl-[acp] → NAD + hexadecanoyl-acp  (cytosol)

19. Hexadecanoyl-[acyl-carrier protein:malonyl-CoA, EC 1.3.1.10, 2.3.1.85
   NADPH + H+ + (2E)-Hexadecenoyl-[acp] → NADP + hexadecanoyl-acp  (cytosol)

20. Tetradecanoyl-[acyl-carrier protein]:malonyl-CoA, EC 1.3.1.10, 2.3.1.85
   NADPH + H+ + (2E)-Tetradecenoyl-[acp] → NADP + Myristoyl-ACP  (cytosol)

21. Dodecanoyl-[acyl-carrier-protein] hydrolase, EC 3.1.2.21, 3.1.2.14
   H2O + Dodecanoyl-ACP → H+ + ddca + ACP  (cytosol)

22. Dodecanoyl-[acyl-carrier protein]: malonyl-CoA, EC 1.3.1.10, 2.3.1.85
   NADPH + H+ + (2E)-Dodecenoyl-[acp] → NADP + Dodecanoyl-ACP  (cytosol)

23. fatty-acyl-ACP hydrolase, EC 3.1.2.14, 3.1.2.-
   H2O + Decanoyl-ACP → H+ + Decanoate + ACP  (cytosol)

24. Decanoyl-[acyl-carrier protein]:malonyl-CoA, EC 1.3.1.10, 2.3.1.85
   NADPH + H+ + (2E)-Decenoyl-[acp] → NADP + Decanoyl-ACP  (cytosol)

25. butyryl-[acyl-carrier protein]:malonyl-[acyl-carrier-protein], EC 2.3.1.41, 2.3.1.85, 2.3.1.86, 2.3.1.179, 2.3.1.180
   H+ + Butyryl-ACP + Malonyl-acyl-carrierprotein- → CO2 + 3-Oxohexanoyl-[acp] + ACP  (cytosol)

26. (3R)-3-Hydroxyhexanoyl-[acyl-carrier-protein]:NADP+ oxidoreductase, EC 1.1.1.100, 2.3.1.85, 2.3.1.86
   NADPH + H+ + 3-Oxohexanoyl-[acp] → NADP + D-3-Hydroxyhexanoyl-[acp]  (cytosol)

27. (3R)-3-Hydroxybutanoyl-[acyl-carrier-protein] hydro-lyase, EC 2.3.1.85, 2.3.1.86, 4.2.1.58
   D-3-Hydroxyhexanoyl-[acp] ⇌ H2O + (2E)-Hexenoyl-[acp]  (cytosol)

28. Hexanoyl-[acyl-carrier protein]:malonyl-CoA, EC 1.3.1.9, 2.3.1.86
   NADH + H+ + (2E)-Hexenoyl-[acp] → NAD + Hexanoyl-ACP  (cytosol)

29. hexanoyl-[acyl-carrier protein]:malonyl-[acyl-carrier-protein], EC 2.3.1.41, 2.3.1.85, 2.3.1.86, 2.3.1.179, 2.3.1.180
   H+ + Hexanoyl-ACP + Malonyl-acyl-carrierprotein- → CO2 + 3-oxooctanoyl-acp + ACP  (cytosol)

30. (3R)-3-Hydroxyoctanoyl-[acyl-carrier-protein]:NADP+ oxidoreductase, EC 1.1.1.100, 2.3.1.85, 2.3.1.86
   NADPH + H+ + 3-oxooctanoyl-acp → NADP + (R)-3-Hydroxyoctanoyl-[acyl-carrier protein]  (cytosol)

31. (3R)-3-Hydroxybutanoyl-[acyl-carrier-protein] hydro-lyase, EC 2.3.1.85, 2.3.1.86, 4.2.1.58, 4.2.1.59, 4.2.1.61
   (R)-3-Hydroxyoctanoyl-[acyl-carrier protein] ⇌ H2O + (2E)-Octenoyl-[acp]  (cytosol)

32. Octanoyl-[acyl-carrier protein]:malonyl-CoA, EC 1.3.1.9, 2.3.1.86
   NADH + H+ + (2E)-Octenoyl-[acp] → NAD + Octanoyl-ACP  (cytosol)

33. fatty-acyl-ACP hydrolase, EC 3.1.2.14, 3.1.2.-
   H2O + Octanoyl-ACP → H+ + octanoate + ACP  (cytosol)

34. Octanoyl-[acyl-carrier protein]:malonyl-CoA, EC 1.3.1.10, 2.3.1.85
   NADPH + H+ + (2E)-Octenoyl-[acp] → NADP + Octanoyl-ACP  (cytosol)

35. Hexanoyl-[acyl-carrier protein]:oxoacyl- and enoyl-reducing and, EC 1.3.1.10, 2.3.1.85
   NADPH + H+ + (2E)-Hexenoyl-[acp] → NADP + Hexanoyl-ACP  (cytosol)

36. Acyl-[acyl-carrier-protein]:malonyl-[acyl-carrier-protein], EC 2.3.1.41, 2.3.1.85, 2.3.1.86, 2.3.1.179, 2.3.1.180
   H+ + Malonyl-acyl-carrierprotein- + Acetyl-ACP → CO2 + Acetoacetyl-ACP + ACP  (cytosol)

37. (3R)-3-Hydroxybutanoyl-[acyl-carrier protein]:NADP+ oxidoreductase, EC 1.1.1.100, 2.3.1.85, 2.3.1.86
   NADP + (R)-3-Hydroxybutanoyl-[acyl-carrier protein] ⇌ NADPH + H+ + Acetoacetyl-ACP  (cytosol)

38. Palmitate:CoA ligase (AMP-forming), EC 6.2.1.3
   ATP + CoA + H+ + Palmitate → PPi + AMP + Palmitoyl-CoA  (cytosol)

39. (3R)-3-Hydroxybutanoyl-[acyl-carrier-protein] hydro-lyase, EC 4.2.1.58
   (R)-3-Hydroxybutanoyl-[acyl-carrier protein] ⇌ H2O + But-2-enoyl-[acyl-carrier protein]  (cytosol)

40. Butyryl-[acyl-carrier protein]:malonyl-CoA, EC 1.3.1.9, 2.3.1.86
   NADH + H+ + But-2-enoyl-[acyl-carrier protein] → NAD + Butyryl-ACP  (cytosol)

41. Butyryl-[acyl-carrier protein]:malonyl-CoA, EC 1.3.1.10
   NADPH + H+ + But-2-enoyl-[acyl-carrier protein] → NADP + Butyryl-ACP  (cytosol)

42. Oleoyl-[acyl-carrier-protein] hydrolase, EC 3.1.2.14
   H2O + Octadecenoyl-ACP → H+ + Oleate + ACP  (cytosol)

43. 3oxoacyl-acp reductase (c18:0), EC 1.1.1.100
   NADPH + H+ + 3-Oxostearoyl-[acp] → NADP + 3-Hydroxystearoyl-[acp]  (cytosol)

44. 3hydroxyacyl-acp dehydratase (c18:0), EC 4.2.1.-
   H2O + (2E)-Octadecenoyl-[acp] → 3-Hydroxystearoyl-[acp]  (cytosol)

45. rxn07579, EC 1.3.1.-
   NADH + H+ + (2E)-Octadecenoyl-[acp] → NAD + Stearoyl-[acyl-carrier protein]  (cytosol)

46. fatty-acyl-ACP hydrolase, EC 3.1.2.14
   H2O + Octadecanoyl-ACP → H+ + ocdca + ACP  (cytosol)

Subsystem: Fatty acid biosynthesis